Alpha-ribazole biosynthesis in Paenibacillus phyllosphaerae

Class: Nucleoside biosynthesis. Proteins placed by automatic annotation (unreviewed entries).

Sub-pathway: alpha-ribazole from 5,6-dimethylbenzimidazole
Step 1 of 2: nicotinate-nucleotide--dimethylbenzimidazole phosphoribosyltransferase (EC 2.4.2.21). Genes: cobT (FHS18_001540, A0A7W5AVE7)
  5,6-dimethylbenzimidazole + nicotinate beta-D-ribonucleotide = alpha-ribazole 5'-phosphate + nicotinate + H(+) [RHEA:11196]
